Carbohydrate metabolism > nucleotide sugar biosynthesis > GDP-D-mannose biosynthesis > GDP-D-mannose pyrophosphorylase activator (KONJAC)
Schrenkiella parvula, MapMan bin assignment (PLAZA 5.0)

Identifier: 3.13.1.2
Parent bin: Carbohydrate metabolism > nucleotide sugar biosynthesis > GDP-D-mannose biosynthesis

Genes assigned to this bin (2):
- Sp5g30050
- Sp7g01970
